geraniol and geranial biosynthesis

Organism: Zea mays CML333
Source: MaizeGDB_E2P2_CML333 E2P2 pathway table (computationally predicted pathway/genome database)

Identifier: PWY-5829
Synonyms: citral biosynthesis
Pathway class: Monoterpenoid Biosynthesis
Linked pathways: geraniol -> geranyl acetate biosynthesis; geranyl diphosphate -> geranyl diphosphate biosynthesis
Expected taxonomic range: Viridiplantae
Expected taxonomic range: Viridiplantae
References: PMID 17683737, 15184006, 15680986, 20438135, 12481088, 17187833, 17230350, 14657409, 15680985, 16150417, 17592476

Summary (from the reference record of this pathway):
Natural essential oils contain monoterpenes as one of their major constituents. The oil accumulates in glands found in leaves, petals and trichomes, and geraniol is an acyclic monoterpene alcohol that is found in the essential oils of Cymbopogon citratus lemon grass [PMID 17230350], Zingiber officinale ginger [PMID 11743782] and Ocimum basilicum basil [PMID 14657409]. It is also emitted from flowers of many plant species with an intense rose scent. In the camphor tree Cinnamomum tenuipile the leaves accumulate almost 86-98% geraniol in their essential oil [PMID 15680985]. geraniol decreases the acitivity of a key polyamine biosynthesis enzyme, ornithine decarboxylase which is enhanced during cancer growth. The antiproliferative properties of geraniol are based on its inhibitory effect on polyamine metabolism. The oxidation products of geraniol, geranial and neral are often found together,this mixture is also called citral which imparts the characteristic 'lemon' flavor to the oils. Citral is a valuable flavor and scent regent used extensively in food and perfume industry [PMID 16150417], geraniol is also the key precursor of nerol, citronellol and their esters. Many plant enzymes that participate in the biosynthetic pathways of oil compounds have been characterized. geraniol is synthesized from geranyl diphosphate and geraniol synthase (GES) enzyme catalyzing this conversion has been isolated from many species. The flavor and aroma of Solanum lycopersicum has been modified by metabolic engineering of the basil GES gene under the control of the tomato ripening specific polygalactouronase promoter and successfully increased the monoterpene content [PMID 17592476].

Reactions in order:
1. geranyl diphosphate + H2O => geraniol + diphosphate (EC 4.2.3.-; RXN-8618)
   enzyme: enzyme, encoded by Zm00026ab070970, Zm00026ab070980
2. NADP+ + geraniol => H+ + NADPH + geranial (EC 1.1.1.183; GERANIOL-DEHYDROGENASE-RXN)
   enzyme: geraniol dehydrogenase (NADP(+)), encoded by Zm00026ab069970, Zm00026ab377100
3. geranial <=> neral (RXN-9193; spontaneous)

Genes (4): Zm00026ab070970, Zm00026ab070980, Zm00026ab069970, Zm00026ab377100
